A KEGG organism pathway
Organism: Flagellimonas lutaonensis (Prokaryotes > Bacteria > Bacteroidota > Flagellimonas)
Derived from the reference map by orthology, which does not show that the pathway is active here.

Reactions:
- 2-Oxo-3-hydroxy-4-phosphobutanoate <=> O-Phospho-4-hydroxy-L-threonine. O-Phospho-4-hydroxy-L-threonine + 2-Oxoglutarate <=> 2-Oxo-3-hydroxy-4-phosphobutanoate + L-Glutamate (R05085, EC 2.6.1.52). Catalysed by phosphoserine aminotransferase: VC82_2716.
- 3-Amino-2-oxopropyl phosphate => Pyridoxine phosphate. 3-Amino-2-oxopropyl phosphate + 1-Deoxy-D-xylulose 5-phosphate <=> Pyridoxine phosphate + Orthophosphate + 2 H2O (R05838, EC 2.6.99.2). Catalysed by pyridoxine 5-phosphate synthase: VC82_2007.
- Pyridoxine phosphate => Pyridoxal phosphate. Pyridoxine phosphate + Oxygen <=> Hydrogen peroxide + Pyridoxal phosphate (R00278, EC 1.4.3.5). Catalysed by pyridoxamine 5'-phosphate oxidase: VC82_2401.
- O-Phospho-4-hydroxy-L-threonine => 4-Hydroxy-L-threonine. O-Phospho-4-hydroxy-L-threonine + H2O <=> 4-Hydroxy-L-threonine + Orthophosphate (R05086, EC 4.2.3.1). Catalysed by threonine synthase: VC82_2456.
- Pyridoxine <=> Pyridoxal. Pyridoxine + Oxygen <=> Pyridoxal + Hydrogen peroxide (R01711, EC 1.4.3.5). Catalysed by pyridoxamine 5'-phosphate oxidase: VC82_2401.
- Pyridoxamine phosphate => Pyridoxal phosphate. Pyridoxamine phosphate + H2O + Oxygen <=> Pyridoxal phosphate + Ammonia + Hydrogen peroxide (R00277, EC 1.4.3.5). Catalysed by pyridoxamine 5'-phosphate oxidase: VC82_2401.
- Pyridoxamine <=> Pyridoxal. Pyridoxamine + H2O + Oxygen <=> Pyridoxal + Ammonia + Hydrogen peroxide (R01710, EC 1.4.3.5). Catalysed by pyridoxamine 5'-phosphate oxidase: VC82_2401.

Name of this pathway: Vitamin B6 metabolism - Flagellimonas lutaonensis
KEGG pathway mlt00750
Class: Metabolism > Metabolism of cofactors and vitamins
